RNA processing > pre-mRNA splicing > spliceosome-associated non-snRNP MOS4-associated complex (MAC) > associated components > component Prp17
Davidia involucrata, MapMan bin assignment (PLAZA 5.0)

Identifier: 16.2.5.2.11
Parent bin: RNA processing > pre-mRNA splicing > spliceosome-associated non-snRNP MOS4-associated complex (MAC) > associated components

Genes assigned to this bin (1):
- Dinv24860
